L-proline biosynthesis in Agrococcus jenensis

Class: Amino-acid biosynthesis. Proteins placed by automatic annotation (unreviewed entries).

Sub-pathway: L-glutamate 5-semialdehyde from L-glutamate
Step 1 of 2: glutamate 5-kinase (EC 2.7.2.11). Genes: proB (EDD26_2147, A0A3N2AUN0)
  L-glutamate + ATP = L-glutamyl 5-phosphate + ADP [RHEA:14877]
Step 2 of 2: glutamate-5-semialdehyde dehydrogenase (EC 1.2.1.41). Genes: proA (EDD26_2148, A0A3N2AUQ6)
  L-glutamate 5-semialdehyde + phosphate + NADP(+) = L-glutamyl 5-phosphate + NADPH + H(+) [RHEA:19541]

Sub-pathway: L-proline from L-glutamate 5-semialdehyde
Step 1 of 1: pyrroline-5-carboxylate reductase (EC 1.5.1.2). Genes: proC (EDD26_0504, A0A3N2AR08)
  L-proline + NADP(+) = (S)-1-pyrroline-5-carboxylate + NADPH + 2 H(+) [RHEA:14109]
  L-proline + NAD(+) = (S)-1-pyrroline-5-carboxylate + NADH + 2 H(+) [RHEA:14105]

Not placed at a step:
Other members. Genes: EDD26_1065 (A0A3N2ART4)
